Fatty acid degradation - Momordica charantia (bitter melon)
KEGG pathway mcha00071
Organism: Momordica charantia (bitter melon) (Eukaryotes > Plants > Eudicots > Cucumber family)
Genes are placed on KEGG's reference pathway by orthology. The organism may not use every step.
Class: Metabolism > Lipid metabolism

beta-Oxidation (module M00087, complete in this genome)
1. Palmitoyl-CoA => trans-Hexadec-2-enoyl-CoA. Palmitoyl-CoA + FAD <=> trans-Hexadec-2-enoyl-CoA + FADH2 (R01279, EC 1.3.3.6, 1.3.8.7). Catalysed by acyl-CoA oxidase: ACX2 (111008198), 111011101, ACX4 (111015009), ACX1 (111021959); acyl-CoA dehydrogenase: IBR3 (111009226).
2. trans-Hexadec-2-enoyl-CoA <=> (S)-3-Hydroxyhexadecanoyl-CoA. (S)-3-Hydroxyhexadecanoyl-CoA <=> trans-Hexadec-2-enoyl-CoA + H2O (R04738, EC 4.2.1.17). Catalysed by enoyl-CoA hydratase: ECHIA (111009856); enoyl-CoA hydratase/3-hydroxyacyl-CoA dehydrogenase: 111009683, 111009902, AIM1 (111024216).
3. (S)-3-Hydroxyhexadecanoyl-CoA <=> 3-Oxopalmitoyl-CoA. (S)-3-Hydroxyhexadecanoyl-CoA + NAD+ <=> 3-Oxopalmitoyl-CoA + NADH + H+ (R04737, EC 1.1.1.211, 1.1.1.35). Catalysed by enoyl-CoA hydratase/3-hydroxyacyl-CoA dehydrogenase: 111009683, 111009902, AIM1.
4. 3-Oxopalmitoyl-CoA <=> Tetradecanoyl-CoA + Acetyl-CoA. Tetradecanoyl-CoA + Acetyl-CoA <=> CoA + 3-Oxopalmitoyl-CoA (R03991, EC 2.3.1.16). Catalysed by acetyl-CoA acyltransferase 1: 111009640, PKT4 (111016117), 111025546.
5. Tetradecanoyl-CoA => trans-Tetradec-2-enoyl-CoA. Tetradecanoyl-CoA + FAD <=> trans-Tetradec-2-enoyl-CoA + FADH2 (R03990, EC 1.3.3.6, 1.3.8.7). Catalysed by acyl-CoA oxidase: ACX2, 111011101, ACX4, ACX1; acyl-CoA dehydrogenase: IBR3.
6. trans-Tetradec-2-enoyl-CoA <=> (S)-3-Hydroxytetradecanoyl-CoA. (S)-3-Hydroxytetradecanoyl-CoA <=> trans-Tetradec-2-enoyl-CoA + H2O (R04740, EC 4.2.1.17). Catalysed by enoyl-CoA hydratase: ECHIA; enoyl-CoA hydratase/3-hydroxyacyl-CoA dehydrogenase: 111009683, 111009902, AIM1.
7. (S)-3-Hydroxytetradecanoyl-CoA <=> 3-Oxotetradecanoyl-CoA. (S)-3-Hydroxytetradecanoyl-CoA + NAD+ <=> 3-Oxotetradecanoyl-CoA + NADH (R04739, EC 1.1.1.211, 1.1.1.35). Catalysed by enoyl-CoA hydratase/3-hydroxyacyl-CoA dehydrogenase: 111009683, 111009902, AIM1.
8. 3-Oxotetradecanoyl-CoA <=> Lauroyl-CoA + Acetyl-CoA. Lauroyl-CoA + Acetyl-CoA <=> CoA + 3-Oxotetradecanoyl-CoA (R03858, EC 2.3.1.16). Catalysed by acetyl-CoA acyltransferase 1: 111009640, PKT4, 111025546.
9. Lauroyl-CoA => 2-trans-Dodecenoyl-CoA. Lauroyl-CoA + FAD <=> 2-trans-Dodecenoyl-CoA + FADH2 (R03857, EC 1.3.3.6, 1.3.8.7). Catalysed by acyl-CoA oxidase: ACX2, 111011101, ACX4, ACX1; acyl-CoA dehydrogenase: IBR3.
10. 2-trans-Dodecenoyl-CoA <=> (S)-3-Hydroxydodecanoyl-CoA. (S)-3-Hydroxydodecanoyl-CoA <=> 2-trans-Dodecenoyl-CoA + H2O (R04170, EC 4.2.1.17). Catalysed by enoyl-CoA hydratase: ECHIA; enoyl-CoA hydratase/3-hydroxyacyl-CoA dehydrogenase: 111009683, 111009902, AIM1.
11. (S)-3-Hydroxydodecanoyl-CoA <=> 3-Oxododecanoyl-CoA. (S)-3-Hydroxydodecanoyl-CoA + NAD+ <=> 3-Oxododecanoyl-CoA + NADH + H+ (R04741, EC 1.1.1.211, 1.1.1.35). Catalysed by enoyl-CoA hydratase/3-hydroxyacyl-CoA dehydrogenase: 111009683, 111009902, AIM1.
12. 3-Oxododecanoyl-CoA <=> Decanoyl-CoA + Acetyl-CoA. Decanoyl-CoA + Acetyl-CoA <=> CoA + 3-Oxododecanoyl-CoA (R04742, EC 2.3.1.16). Catalysed by acetyl-CoA acyltransferase 1: 111009640, PKT4, 111025546.
13. Decanoyl-CoA => trans-Dec-2-enoyl-CoA. Decanoyl-CoA + FAD <=> trans-Dec-2-enoyl-CoA + FADH2 (R04754, EC 1.3.3.6, 1.3.8.7). Catalysed by acyl-CoA oxidase: ACX2, 111011101, ACX4, ACX1; acyl-CoA dehydrogenase: IBR3.
14. trans-Dec-2-enoyl-CoA <=> (S)-Hydroxydecanoyl-CoA. (S)-Hydroxydecanoyl-CoA <=> trans-Dec-2-enoyl-CoA + H2O (R04744, EC 4.2.1.17). Catalysed by enoyl-CoA hydratase: ECHIA; enoyl-CoA hydratase/3-hydroxyacyl-CoA dehydrogenase: 111009683, 111009902, AIM1.
15. (S)-Hydroxydecanoyl-CoA <=> 3-Oxodecanoyl-CoA. (S)-Hydroxydecanoyl-CoA + NAD+ <=> 3-Oxodecanoyl-CoA + NADH + H+ (R04743, EC 1.1.1.211, 1.1.1.35). Catalysed by enoyl-CoA hydratase/3-hydroxyacyl-CoA dehydrogenase: 111009683, 111009902, AIM1.
16. 3-Oxodecanoyl-CoA <=> Octanoyl-CoA + Acetyl-CoA. Octanoyl-CoA + Acetyl-CoA <=> CoA + 3-Oxodecanoyl-CoA (R03778, EC 2.3.1.16). Catalysed by acetyl-CoA acyltransferase 1: 111009640, PKT4, 111025546.
17. Octanoyl-CoA => trans-Oct-2-enoyl-CoA. Octanoyl-CoA + FAD <=> trans-Oct-2-enoyl-CoA + FADH2 (R03777, EC 1.3.3.6, 1.3.8.7). Catalysed by acyl-CoA oxidase: ACX2, 111011101, ACX4, ACX1; acyl-CoA dehydrogenase: IBR3.
18. trans-Oct-2-enoyl-CoA <=> (S)-3-Hydroxyoctanoyl-CoA. (S)-3-Hydroxyoctanoyl-CoA <=> trans-Oct-2-enoyl-CoA + H2O (R04746, EC 4.2.1.17). Catalysed by enoyl-CoA hydratase: ECHIA; enoyl-CoA hydratase/3-hydroxyacyl-CoA dehydrogenase: 111009683, 111009902, AIM1.
19. (S)-3-Hydroxyoctanoyl-CoA <=> 3-Oxooctanoyl-CoA. (S)-3-Hydroxyoctanoyl-CoA + NAD+ <=> 3-Oxooctanoyl-CoA + NADH + H+ (R04745, EC 1.1.1.211, 1.1.1.35). Catalysed by enoyl-CoA hydratase/3-hydroxyacyl-CoA dehydrogenase: 111009683, 111009902, AIM1.
20. 3-Oxooctanoyl-CoA <=> Hexanoyl-CoA + Acetyl-CoA. Hexanoyl-CoA + Acetyl-CoA <=> CoA + 3-Oxooctanoyl-CoA (R04747, EC 2.3.1.16). Catalysed by acetyl-CoA acyltransferase 1: 111009640, PKT4, 111025546.
21. Hexanoyl-CoA => trans-Hex-2-enoyl-CoA. Hexanoyl-CoA + FAD <=> trans-Hex-2-enoyl-CoA + FADH2 (R04751, EC 1.3.3.6, 1.3.8.7). Catalysed by acyl-CoA oxidase: ACX2, 111011101, ACX4, ACX1; acyl-CoA dehydrogenase: IBR3.
22. trans-Hex-2-enoyl-CoA <=> (S)-Hydroxyhexanoyl-CoA. (S)-Hydroxyhexanoyl-CoA <=> trans-Hex-2-enoyl-CoA + H2O (R04749, EC 4.2.1.17). Catalysed by enoyl-CoA hydratase: ECHIA; enoyl-CoA hydratase/3-hydroxyacyl-CoA dehydrogenase: 111009683, 111009902, AIM1.
23. (S)-Hydroxyhexanoyl-CoA <=> 3-Oxohexanoyl-CoA. (S)-Hydroxyhexanoyl-CoA + NAD+ <=> 3-Oxohexanoyl-CoA + NADH + H+ (R04748, EC 1.1.1.211, 1.1.1.35). Catalysed by enoyl-CoA hydratase/3-hydroxyacyl-CoA dehydrogenase: 111009683, 111009902, AIM1.
24. 3-Oxohexanoyl-CoA <=> Butanoyl-CoA + Acetyl-CoA. Acetyl-CoA + Butanoyl-CoA <=> CoA + 3-Oxohexanoyl-CoA (R01177, EC 2.3.1.16, 2.3.1.9). Catalysed by acetyl-CoA C-acetyltransferase: ACAT2 (111007928), AACT1 (111012629); acetyl-CoA acyltransferase 1: 111009640, PKT4, 111025546.
25. Butanoyl-CoA => Crotonoyl-CoA. Butanoyl-CoA + FAD <=> FADH2 + Crotonoyl-CoA (R01175, EC 1.3.3.6, 1.3.8.7). Catalysed by acyl-CoA oxidase: ACX2, 111011101, ACX4, ACX1; acyl-CoA dehydrogenase: IBR3.
26. Crotonoyl-CoA <=> (S)-3-Hydroxybutanoyl-CoA. (S)-3-Hydroxybutanoyl-CoA <=> Crotonoyl-CoA + H2O (R03026, EC 4.2.1.17). Catalysed by enoyl-CoA hydratase: ECHIA; enoyl-CoA hydratase/3-hydroxyacyl-CoA dehydrogenase: 111009683, 111009902, AIM1.
27. (S)-3-Hydroxybutanoyl-CoA <=> Acetoacetyl-CoA. (S)-3-Hydroxybutanoyl-CoA + NAD+ <=> Acetoacetyl-CoA + NADH + H+ (R01975, EC 1.1.1.35). Catalysed by enoyl-CoA hydratase/3-hydroxyacyl-CoA dehydrogenase: 111009683, 111009902, AIM1.
28. Acetoacetyl-CoA <=> Acetyl-CoA. 2 Acetyl-CoA <=> CoA + Acetoacetyl-CoA (R00238, EC 2.3.1.16, 2.3.1.9). Catalysed by acetyl-CoA C-acetyltransferase: ACAT2, AACT1; acetyl-CoA acyltransferase 1: 111009640, PKT4, 111025546.

Further reactions
  Hexadecanoic acid <=> Palmitoyl-CoA. ATP + Hexadecanoic acid + CoA <=> AMP + Palmitoyl-CoA + Diphosphate (R01280, EC 6.2.1.3). Catalysed by long-chain-fatty-acid---CoA ligase: LACS8 (111007680), 111008230, 111009493, 111015238, 111016178, LACS2 (111017256), LACS9 (111022123), 111023830.
  cis,cis-3,6-Dodecadienoyl-CoA <=> trans,cis-Lauro-2,6-dienoyl-CoA (R04756, EC 5.3.3.8). Catalysed by Delta3-Delta2-enoyl-CoA isomerase: ECI1 (111006096), 111013455, 111013487, 111014917.
  Primary alcohol <=> Aldehyde. Primary alcohol + NAD+ <=> Aldehyde + NADH + H+ (R00623, EC 1.1.1.1). Catalysed by alcohol dehydrogenase: 111009049, 111024893; S-(hydroxymethyl)glutathione dehydrogenase / alcohol dehydrogenase: 111014031, 111014078, 111020255, 111020365, HOT5 (111024194); alcohol dehydrogenase class-P: 111021700, 111021701.
  Aldehyde <=> Fatty acid. Aldehyde + NAD+ + H2O <=> Fatty acid + NADH + H+ (R00631, EC 1.2.1.3). Catalysed by aldehyde dehydrogenase (NAD+): ALDH3H1 (111005072), ALDH2B4 (111007279), ALDH3F1 (111008156), 111017407, 111025564; aldehyde dehydrogenase family 7 member A1: ALDH7B4 (111021324).
  Fatty acid => omega-Hydroxy fatty acid. Fatty acid + Oxygen + [Reduced NADPH---hemoprotein reductase] <=> omega-Hydroxy fatty acid + [Oxidized NADPH---hemoprotein reductase] + H2O (R01348, EC 1.14.14.80). Catalysed by long-chain fatty acid omega-monooxygenase: CYP704B1 (111023497).

Compounds on the reference map, across all species
CoA; Acetyl-CoA; Aldehyde; Butanoyl-CoA; Palmitoyl-CoA; Fatty acid; Primary alcohol; Acyl-carrier protein; Hexadecanoic acid; Acetoacetyl-CoA; Reduced rubredoxin; Oxidized rubredoxin; Glutarate; Hexadecanal; Glutaryl-CoA; Long-chain fatty acid; 1-Hexadecanol; Crotonoyl-CoA; (S)-3-Hydroxybutanoyl-CoA; Alkane; Lauroyl-CoA; Octanoyl-CoA; Tetradecanoyl-CoA; L-Palmitoylcarnitine; 2-trans-Dodecenoyl-CoA; omega-Hydroxy fatty acid; (R)-3-Hydroxybutanoyl-CoA; alpha-Hydroxy fatty acid; (S)-3-Hydroxyhexadecanoyl-CoA; 3-Oxopalmitoyl-CoA; (S)-3-Hydroxytetradecanoyl-CoA; 3-Oxotetradecanoyl-CoA; (S)-3-Hydroxydodecanoyl-CoA; 3-Oxododecanoyl-CoA; (S)-Hydroxydecanoyl-CoA; 3-Oxodecanoyl-CoA; (S)-3-Hydroxyoctanoyl-CoA; 3-Oxooctanoyl-CoA; (S)-Hydroxyhexanoyl-CoA; 3-Oxohexanoyl-CoA; Hexanoyl-CoA; trans-Hex-2-enoyl-CoA; trans-Hexadec-2-enoyl-CoA; trans-Tetradec-2-enoyl-CoA; Decanoyl-CoA; trans-Dec-2-enoyl-CoA; trans-Oct-2-enoyl-CoA; trans,cis-Lauro-2,6-dienoyl-CoA; cis,cis-3,6-Dodecadienoyl-CoA; Long-chain acyl-[acyl-carrier protein]

Modules complete in this genome
  beta-Oxidation, acyl-CoA synthesis (M00086)
  beta-Oxidation (M00087)

Related pathways
  Citrate cycle (TCA cycle); Fatty acid biosynthesis; Fatty acid elongation; Glycerolipid metabolism; Glyoxylate and dicarboxylate metabolism; Butanoate metabolism
